EMBL GEMs Arenibacter certesii DSM 19833: Glycerophospholipid metabolism
Organism: Arenibacter certesii DSM 19833
94 reactions and 15 genes.
The model file names no subsystems; reactions are grouped by the subsystem or pathway that their identifiers have in BiGG, VMH, KEGG or MetaCyc, so a group may be only a fragment of its pathway.

1. 2-acyl-glycerophospho-glycerol acyltransferase (n-C12:0)
   2-Acyl-sn-glycero-3-phosphoglycerol (n-C12:0) + ATP + Dodecanoate (n-C12:0) → AMP + Phosphatidylglycerol (didodecanoyl, n-C12:0) + Diphosphate  (cytosol)

2. 2-acyl-glycerophospho-glycerol acyltransferase (n-C14:0)
   2-Acyl-sn-glycero-3-phosphoglycerol (n-C14:0) + ATP + Tetradecanoate (n-C14:0) → AMP + Phosphatidylglycerol (ditetradecanoyl, n-C14:0) + Diphosphate  (cytosol)

3. 2-acyl-glycerophospho-glycerol acyltransferase (n-C14:1)
   2-Acyl-sn-glycero-3-phosphoglycerol (n-C14:1) + ATP + Tetradecenoate (n-C14:1) → AMP + Phosphatidylglycerol (ditetradec-7-enoyl, n-C14:1) + Diphosphate  (cytosol)

4. 2-acyl-glycerophospho-glycerol acyltransferase (n-C18:1)
   2-Acyl-sn-glycero-3-phosphoglycerol (n-C18:1) + ATP + Octadecenoate (n-C18:1) → AMP + Phosphatidylglycerol (dioctadec-11-enoyl, n-C18:1) + Diphosphate  (cytosol)

5. Diacylglycerol kinase (n-C12:0)
   1,2-Diacyl-sn-glycerol (didodecanoyl, n-C12:0) + ATP → ADP + H+ + 1,2-didodecanoyl-sn-glycerol 3-phosphate  (cytosol)
   Genes: WP_026815279.1

6. CDP-diacylglycerol synthetase (n-C12:0), EC 2.7.7.41
   CTP + H+ + 1,2-didodecanoyl-sn-glycerol 3-phosphate → CDP-1,2-didodecanoylglycerol + Diphosphate  (cytosol)
   Genes: WP_026812739.1

7. Phosphatidylserine syntase (n-C12:0), EC 2.7.8.8
   CDP-1,2-didodecanoylglycerol + L-Serine → CMP + H+ + Phosphatidylserine (didodecanoyl, n-C12:0)  (cytosol)
   Genes: WP_026813537.1

8. Phosphatidylserine decarboxylase (n-C12:0), EC 4.1.1.65
   H+ + Phosphatidylserine (didodecanoyl, n-C12:0) → CO2 + Phosphatidylethanolamine (didodecanoyl, n-C12:0)  (cytosol)
   Genes: WP_026813531.1

9. Diacylglycerol kinase (n-C14:0)
   1,2-Diacyl-sn-glycerol (ditetradecanoyl, n-C14:0) + ATP → ADP + H+ + 1,2-ditetradecanoyl-sn-glycerol 3-phosphate  (cytosol)
   Genes: WP_026815279.1

10. CDP-diacylglycerol synthetase (n-C14:0), EC 2.7.7.41
   CTP + H+ + 1,2-ditetradecanoyl-sn-glycerol 3-phosphate → CDP-1,2-ditetradecanoylglycerol + Diphosphate  (cytosol)
   Genes: WP_026812739.1

11. Phosphatidylserine syntase (n-C14:0)
   CDP-1,2-ditetradecanoylglycerol + L-Serine → CMP + H+ + Phosphatidylserine (ditetradecanoyl, n-C14:0)  (cytosol)
   Genes: WP_026813537.1

12. Phosphatidylserine decarboxylase (n-C14:0)
   H+ + Phosphatidylserine (ditetradecanoyl, n-C14:0) → CO2 + Phosphatidylethanolamine (ditetradecanoyl, n-C14:0)  (cytosol)
   Genes: WP_026813531.1

13. Diacylglycerol kinase (n-C18:0)
   1,2-Diacyl-sn-glycerol (dioctadecanoyl, n-C18:0) + ATP → ADP + H+ + 1,2-dioctadecanoyl-sn-glycerol 3-phosphate  (cytosol)
   Genes: WP_026815279.1

14. CDP-diacylglycerol synthetase (n-C18:0), EC 2.7.7.41
   CTP + H+ + 1,2-dioctadecanoyl-sn-glycerol 3-phosphate → CDP-1,2-dioctadecanoylglycerol + Diphosphate  (cytosol)
   Genes: WP_026812739.1

15. Phosphatidylserine syntase (n-C18:0), EC 2.7.8.8
   CDP-1,2-dioctadecanoylglycerol + L-Serine → CMP + H+ + Phosphatidylserine (dioctadecanoyl, n-C18:0)  (cytosol)
   Genes: WP_026813537.1

16. Phosphatidylserine decarboxylase (n-C18:0), EC 4.1.1.65
   H+ + Phosphatidylserine (dioctadecanoyl, n-C18:0) → CO2 + Phosphatidylethanolamine (dioctadecanoyl, n-C18:0)  (cytosol)
   Genes: WP_026813531.1

17. Glycerophosphodiester phosphodiesterase (Glycerophosphoglycerol), EC 3.1.4.46
   Glycerophosphoglycerol + H2O → Glycerol + Glycerol 3-phosphate + H+  (cytosol)
   Genes: WP_026813189.1 or WP_051315495.1 or WP_084418660.1 or WP_084418837.1

18. Glycerol-3-phosphate acyltransferase (C12:0), EC 2.3.1.15
   Dodecanoyl-ACP (n-C12:0ACP) + Glycerol 3-phosphate → 1-dodecanoyl-sn-glycerol 3-phosphate + Acyl carrier protein  (cytosol)

19. 1-tetradecanoyl-sn-glycerol 3-phosphate O-acyltransferase (n-C12:0), EC 2.3.1.51
   1-dodecanoyl-sn-glycerol 3-phosphate + Dodecanoyl-ACP (n-C12:0ACP) → Acyl carrier protein + 1,2-didodecanoyl-sn-glycerol 3-phosphate  (cytosol)
   Genes: WP_026813445.1 or WP_026813592.1

20. Glycerol-3-phosphate acyltransferase (C14:0), EC 2.3.1.15
   Glycerol 3-phosphate + Myristoyl-ACP (n-C14:0ACP) → 1-tetradecanoyl-sn-glycerol 3-phosphate + Acyl carrier protein  (cytosol)

21. 1-tetradecanoyl-sn-glycerol 3-phosphate O-acyltransferase (n-C14:0), EC 2.3.1.51
   1-tetradecanoyl-sn-glycerol 3-phosphate + Myristoyl-ACP (n-C14:0ACP) → Acyl carrier protein + 1,2-ditetradecanoyl-sn-glycerol 3-phosphate  (cytosol)
   Genes: WP_026813445.1 or WP_026813592.1

22. Glycerol-3-phosphate acyltransferase (C14:1), EC 2.3.1.15
   Glycerol 3-phosphate + Cis-tetradec-7-enoyl-[acyl-carrier protein] (n-C14:1) → 1-tetradec-7-enoyl-sn-glycerol 3-phosphate + Acyl carrier protein  (cytosol)

23. 1-tetradec-7-enoyl-sn-glycerol 3-phosphate O-acyltransferase (n-C14:1), EC 2.3.1.51
   1-tetradec-7-enoyl-sn-glycerol 3-phosphate + Cis-tetradec-7-enoyl-[acyl-carrier protein] (n-C14:1) → Acyl carrier protein + 1,2-ditetradec-7-enoyl-sn-glycerol 3-phosphate  (cytosol)
   Genes: WP_026813592.1

24. CDP-diacylglycerol synthetase (n-C14:1), EC 2.7.7.41
   CTP + H+ + 1,2-ditetradec-7-enoyl-sn-glycerol 3-phosphate → CDP-1,2-ditetradec-7-enoylglycerol + Diphosphate  (cytosol)

25. Phosphatidylserine syntase (n-C14:1)
   CDP-1,2-ditetradec-7-enoylglycerol + L-Serine → CMP + H+ + Phosphatidylserine (ditetradec-7-enoyl, n-C14:1)  (cytosol)
   Genes: WP_026813537.1

26. Phosphatidylserine decarboxylase (n-C14:1)
   H+ + Phosphatidylserine (ditetradec-7-enoyl, n-C14:1) → CO2 + Phosphatidylethanolamine (ditetradec-7-enoyl, n-C14:1)  (cytosol)
   Genes: WP_026813531.1

27. Phosphatidate phosphatase (n-C14:1)
   H2O + 1,2-ditetradec-7-enoyl-sn-glycerol 3-phosphate → 1,2-Diacyl-sn-glycerol (ditetradec-7-enoyl, n-C14:1) + Phosphate  (cytosol)

28. Diacylglycerol kinase (n-C14:1)
   1,2-Diacyl-sn-glycerol (ditetradec-7-enoyl, n-C14:1) + ATP → ADP + H+ + 1,2-ditetradec-7-enoyl-sn-glycerol 3-phosphate  (cytosol)
   Genes: WP_026815279.1

29. Glycerol-3-phosphate acyltransferase (C16:0), EC 2.3.1.15
   Glycerol 3-phosphate + Palmitoyl-ACP (n-C16:0ACP) → 1-hexadecanoyl-sn-glycerol 3-phosphate + Acyl carrier protein  (cytosol)

30. 1-hexadecanoyl-sn-glycerol 3-phosphate O-acyltransferase (n-C16:0), EC 2.3.1.51
   1-hexadecanoyl-sn-glycerol 3-phosphate + Palmitoyl-ACP (n-C16:0ACP) → Acyl carrier protein + 1,2-dihexadecanoyl-sn-glycerol 3-phosphate  (cytosol)
   Genes: WP_026813445.1 or WP_026813592.1

31. CDP-diacylglycerol synthetase (n-C16:0), EC 2.7.7.41
   CTP + H+ + 1,2-dihexadecanoyl-sn-glycerol 3-phosphate → CDP-1,2-dihexadecanoylglycerol + Diphosphate  (cytosol)
   Genes: WP_026812739.1

32. Phosphatidylserine syntase (n-C16:0), EC 2.7.8.8
   CDP-1,2-dihexadecanoylglycerol + L-Serine → CMP + H+ + Phosphatidylserine (dihexadecanoyl, n-C16:0)  (cytosol)
   Genes: WP_026813537.1

33. Phosphatidylserine decarboxylase (n-C16:0), EC 4.1.1.65
   H+ + Phosphatidylserine (dihexadecanoyl, n-C16:0) → CO2 + Phosphatidylethanolamine (dihexadecanoyl, n-C16:0)  (cytosol)
   Genes: WP_026813531.1

34. Phosphatidate phosphatase (n-C16:0), EC 3.1.3.4
   H2O + 1,2-dihexadecanoyl-sn-glycerol 3-phosphate → 1,2-Diacyl-sn-glycerol (dihexadecanoyl, n-C16:0) + Phosphate  (cytosol)
   Genes: WP_034236348.1

35. Diacylglycerol kinase (n-C16:0), EC 2.7.1.107
   1,2-Diacyl-sn-glycerol (dihexadecanoyl, n-C16:0) + ATP → ADP + H+ + 1,2-dihexadecanoyl-sn-glycerol 3-phosphate  (cytosol)
   Genes: WP_026815279.1

36. Glycerol-3-phosphate acyltransferase (C16:1), EC 2.3.1.15
   Glycerol 3-phosphate + Cis-hexadec-9-enoyl-[acyl-carrier protein] (n-C16:1) → 1-hexadec-9-enoyl-sn-glycerol 3-phosphate + Acyl carrier protein  (cytosol)

37. 1-hexadec-7-enoyl-sn-glycerol 3-phosphate O-acyltransferase (n-C16:1), EC 2.3.1.51
   1-hexadec-9-enoyl-sn-glycerol 3-phosphate + Cis-hexadec-9-enoyl-[acyl-carrier protein] (n-C16:1) → Acyl carrier protein + 1,2-dihexadec-9-enoyl-sn-glycerol 3-phosphate  (cytosol)
   Genes: WP_026813445.1 or WP_026813592.1

38. CDP-diacylglycerol synthetase (n-C16:1), EC 2.7.7.41
   CTP + H+ + 1,2-dihexadec-9-enoyl-sn-glycerol 3-phosphate → CDP-1,2-dihexadec-9-enoylglycerol + Diphosphate  (cytosol)
   Genes: WP_026812739.1

39. Phosphatidylglycerol synthase (n-C16:1), EC 2.7.8.5
   CDP-1,2-dihexadec-9-enoylglycerol + Glycerol 3-phosphate → CMP + H+ + Phosphatidylglycerophosphate (dihexadec-9-enoyl, n-C16:1)  (cytosol)

40. Phosphatidylglycerol phosphate phosphatase (n-C16:1), EC 3.1.3.27
   H2O + Phosphatidylglycerophosphate (dihexadec-9-enoyl, n-C16:1) → Phosphatidylglycerol (dihexadec-9-enoyl, n-C16:1) + Phosphate  (cytosol)

41. Phosphatidylserine syntase (n-C16:1), EC 2.7.8.8
   CDP-1,2-dihexadec-9-enoylglycerol + L-Serine → CMP + H+ + Phosphatidylserine (dihexadec-9-enoyl, n-C16:1)  (cytosol)
   Genes: WP_026813537.1

42. Phosphatidylserine decarboxylase (n-C16:1), EC 4.1.1.65
   H+ + Phosphatidylserine (dihexadec-9-enoyl, n-C16:1) → CO2 + Phosphatidylethanolamine (dihexadec-9enoyl, n-C16:1)  (cytosol)
   Genes: WP_026813531.1

43. Glycerol-3-phosphate acyltransferase (C18:0), EC 2.3.1.15
   Glycerol 3-phosphate + Octadecanoyl-ACP (n-C18:0ACP) → 1-octadecanoyl-sn-glycerol 3-phosphate + Acyl carrier protein  (cytosol)

44. 1-octadecanoyl-sn-glycerol 3-phosphate O-acyltransferase (n-C18:0), EC 2.3.1.51
   1-octadecanoyl-sn-glycerol 3-phosphate + Octadecanoyl-ACP (n-C18:0ACP) → Acyl carrier protein + 1,2-dioctadecanoyl-sn-glycerol 3-phosphate  (cytosol)
   Genes: WP_026813445.1 or WP_026813592.1

45. Glycerol-3-phosphate acyltransferase (C18:1), EC 2.3.1.15
   Glycerol 3-phosphate + Cis-octadec-11-enoyl-[acyl-carrier protein] (n-C18:1) → 1-octadec-11-enoyl-sn-glycerol 3-phosphate + Acyl carrier protein  (cytosol)

46. 1-octadec-7-enoyl-sn-glycerol 3-phosphate O-acyltransferase (n-C18:1), EC 2.3.1.51
   1-octadec-11-enoyl-sn-glycerol 3-phosphate + Cis-octadec-11-enoyl-[acyl-carrier protein] (n-C18:1) → Acyl carrier protein + 1,2-dioctadec-11-enoyl-sn-glycerol 3-phosphate  (cytosol)
   Genes: WP_026813445.1 or WP_026813592.1

47. CDP-diacylglycerol synthetase (n-C18:1), EC 2.7.7.41
   CTP + H+ + 1,2-dioctadec-11-enoyl-sn-glycerol 3-phosphate → CDP-1,2-dioctadec-11-enoylglycerol + Diphosphate  (cytosol)
   Genes: WP_026812739.1

48. Phosphatidylserine syntase (n-C18:1), EC 2.7.8.8
   CDP-1,2-dioctadec-11-enoylglycerol + L-Serine → CMP + H+ + Phosphatidylserine (dioctadec-11-enoyl, n-C18:1)  (cytosol)
   Genes: WP_026813537.1

49. Phosphatidylserine decarboxylase (n-C18:1), EC 4.1.1.65
   H+ + Phosphatidylserine (dioctadec-11-enoyl, n-C18:1) → CO2 + Phosphatidylethanolamine (dioctadec-11-enoyl, n-C18:1)  (cytosol)
   Genes: WP_026813531.1

50. Glycerol-3-phosphate dehydrogenase (NAD), EC 1.1.1.94
   Glycerol 3-phosphate + Nicotinamide adenine dinucleotide ⇌ Dihydroxyacetone phosphate + H+ + Nicotinamide adenine dinucleotide - reduced  (cytosol)
   Genes: WP_026811927.1

51. Glycerol 3 phosphate dehydrogenase  menaquinone 7
   Glycerol 3-phosphate + Menaquinone 7 → Dihydroxyacetone phosphate + Menaquinol 7  (cytosol)
   Genes: WP_026811926.1

52. Lysophospholipase L2 (2-acylglycerophosphoethanolamine, n-C16:0), EC 3.1.1.5
   2-Acyl-sn-glycero-3-phosphoethanolamine (n-C16:0) + H2O → Sn-Glycero-3-phosphoethanolamine + H+ + Hexadecanoate (n-C16:0)  (cytosol)
   Genes: WP_034236278.1

53. Glycerophosphodiester phosphodiesterase (Glycerophosphoethanolamine), EC 3.1.4.46
   Sn-Glycero-3-phosphoethanolamine + H2O → Ethanolamine + Glycerol 3-phosphate + H+  (cytosol)
   Genes: WP_026813189.1 or WP_051315495.1 or WP_084418660.1 or WP_084418837.1

54. 2-acyl-glycerophospho-glycerol acyltransferase (n-C16:0)
   2-Acyl-sn-glycero-3-phosphoglycerol (n-C16:0) + ATP + Hexadecanoate (n-C16:0) → AMP + Phosphatidylglycerol (dihexadecanoyl, n-C16:0) + Diphosphate  (cytosol)

55. Lysophospholipase L2 (2-acylglycerophosphoethanolamine, n-C18:0), EC 3.1.1.5
   2-Acyl-sn-glycero-3-phosphoethanolamine (n-C18:0) + H2O → Sn-Glycero-3-phosphoethanolamine + H+ + Octadecanoate (n-C18:0)  (cytosol)
   Genes: WP_034236278.1

56. 2-acyl-glycerophospho-glycerol acyltransferase (n-C18:0)
   2-Acyl-sn-glycero-3-phosphoglycerol (n-C18:0) + ATP + Octadecanoate (n-C18:0) → AMP + Phosphatidylglycerol (dioctadecanoyl, n-C18:0) + Diphosphate  (cytosol)

57. Phosphatidate phosphatase (periplasmic, n-C12:0)
   H2O + 1,2-didodecanoyl-sn-glycerol 3-phosphate → 1,2-Diacyl-sn-glycerol (didodecanoyl, n-C12:0) + Phosphate  (periplasm)

58. Phosphatidate phosphatase (periplasmic, n-C14:0)
   H2O + 1,2-ditetradecanoyl-sn-glycerol 3-phosphate → 1,2-Diacyl-sn-glycerol (ditetradecanoyl, n-C14:0) + Phosphate  (periplasm)

59. Phosphatidate phosphatase (periplasmic, n-C18:0)
   H2O + 1,2-dioctadecanoyl-sn-glycerol 3-phosphate → 1,2-Diacyl-sn-glycerol (dioctadecanoyl, n-C18:0) + Phosphate  (periplasm)

60. Phospholipase A1 (phosphatidylethanolamine, n-C16:0) (periplasm), EC 3.1.1.32
   H2O + Phosphatidylethanolamine (dihexadecanoyl, n-C16:0) → 2-Acyl-sn-glycero-3-phosphoethanolamine (n-C16:0) + H+ + Hexadecanoate (n-C16:0)  (periplasm)

61. Phospholipase A1 (phosphatidylglycerol, n-C12:0) (periplasm)
   H2O + Phosphatidylglycerol (didodecanoyl, n-C12:0) → 2-Acyl-sn-glycero-3-phosphoglycerol (n-C12:0) + Dodecanoate (n-C12:0) + H+  (periplasm)

62. Phospholipase A1 (phosphatidylglycerol, n-C14:0) (periplasm)
   H2O + Phosphatidylglycerol (ditetradecanoyl, n-C14:0) → 2-Acyl-sn-glycero-3-phosphoglycerol (n-C14:0) + H+ + Tetradecanoate (n-C14:0)  (periplasm)

63. Phospholipase A1 (phosphatidylglycerol, n-C14:1) (periplasm)
   H2O + Phosphatidylglycerol (ditetradec-7-enoyl, n-C14:1) → 2-Acyl-sn-glycero-3-phosphoglycerol (n-C14:1) + H+ + Tetradecenoate (n-C14:1)  (periplasm)

64. Phospholipase A1 (phosphatidylglycerol, n-C16:0) (periplasm)
   H2O + Phosphatidylglycerol (dihexadecanoyl, n-C16:0) → 2-Acyl-sn-glycero-3-phosphoglycerol (n-C16:0) + H+ + Hexadecanoate (n-C16:0)  (periplasm)

65. Phospholipase A1 (phosphatidylglycerol, n-C18:0) (periplasm)
   H2O + Phosphatidylglycerol (dioctadecanoyl, n-C18:0) → 2-Acyl-sn-glycero-3-phosphoglycerol (n-C18:0) + H+ + Octadecanoate (n-C18:0)  (periplasm)

66. Phospholipase A1 (phosphatidylglycerol, n-C18:1) (periplasm)
   H2O + Phosphatidylglycerol (dioctadec-11-enoyl, n-C18:1) → 2-Acyl-sn-glycero-3-phosphoglycerol (n-C18:1) + H+ + Octadecenoate (n-C18:1)  (periplasm)

67. Phospholipase A2 (phosphatidate, n-C12:0) (periplasm), EC 3.1.1.4
   H2O + 1,2-didodecanoyl-sn-glycerol 3-phosphate → 1-dodecanoyl-sn-glycerol 3-phosphate + Dodecanoate (n-C12:0) + H+  (periplasm)

68. Lysophospholipase L1 (2-acylglycerophosphotidate, n-C12:0) (periplasm), EC 3.1.1.5
   1-dodecanoyl-sn-glycerol 3-phosphate + H2O → Dodecanoate (n-C12:0) + Glycerol 3-phosphate + H+  (periplasm)
   Genes: WP_026812618.1

69. Phospholipase A2 (phosphatidate, n-C14:0) (periplasm), EC 3.1.1.4
   H2O + 1,2-ditetradecanoyl-sn-glycerol 3-phosphate → 1-tetradecanoyl-sn-glycerol 3-phosphate + H+ + Tetradecanoate (n-C14:0)  (periplasm)

70. Lysophospholipase L1 (2-acylglycerophosphotidate, n-C14:0) (periplasm), EC 3.1.1.5
   1-tetradecanoyl-sn-glycerol 3-phosphate + H2O → Glycerol 3-phosphate + H+ + Tetradecanoate (n-C14:0)  (periplasm)
   Genes: WP_026812618.1

71. Phospholipase A2 (phosphatidate, n-C14:1) (periplasm), EC 3.1.1.4
   H2O + 1,2-ditetradec-7-enoyl-sn-glycerol 3-phosphate → 1-tetradec-7-enoyl-sn-glycerol 3-phosphate + H+ + Tetradecenoate (n-C14:1)  (periplasm)

72. Lysophospholipase L1 (2-acylglycerophosphotidate, n-C14:1) (periplasm), EC 3.1.1.5
   1-tetradec-7-enoyl-sn-glycerol 3-phosphate + H2O → Glycerol 3-phosphate + H+ + Tetradecenoate (n-C14:1)  (periplasm)
   Genes: WP_026812618.1

73. Phospholipase A2 (phosphatidate, n-C16:0) (periplasm), EC 3.1.1.4
   H2O + 1,2-dihexadecanoyl-sn-glycerol 3-phosphate → 1-hexadecanoyl-sn-glycerol 3-phosphate + H+ + Hexadecanoate (n-C16:0)  (periplasm)

74. Lysophospholipase L1 (2-acylglycerophosphotidate, n-C16:0) (periplasm), EC 3.1.1.5
   1-hexadecanoyl-sn-glycerol 3-phosphate + H2O → Glycerol 3-phosphate + H+ + Hexadecanoate (n-C16:0)  (periplasm)
   Genes: WP_026812618.1

75. Phospholipase A2 (phosphatidate, n-C16:1) (periplasm)
   H2O + 1,2-dihexadec-9-enoyl-sn-glycerol 3-phosphate → 1-hexadec-9-enoyl-sn-glycerol 3-phosphate + H+ + Hexadecenoate (n-C16:1)  (periplasm)

76. Lysophospholipase L1 (2-acylglycerophosphotidate, n-C16:1) (periplasm)
   1-hexadec-9-enoyl-sn-glycerol 3-phosphate + H2O → Glycerol 3-phosphate + H+ + Hexadecenoate (n-C16:1)  (periplasm)
   Genes: WP_026812618.1

77. Phospholipase A2 (phosphatidate, n-C18:0) (periplasm), EC 3.1.1.4
   H2O + 1,2-dioctadecanoyl-sn-glycerol 3-phosphate → 1-octadecanoyl-sn-glycerol 3-phosphate + H+ + Octadecanoate (n-C18:0)  (periplasm)

78. Lysophospholipase L1 (2-acylglycerophosphotidate, n-C18:0) (periplasm), EC 3.1.1.5
   1-octadecanoyl-sn-glycerol 3-phosphate + H2O → Glycerol 3-phosphate + H+ + Octadecanoate (n-C18:0)  (periplasm)
   Genes: WP_026812618.1

79. Phospholipase A2 (phosphatidate, n-C18:1) (periplasm)
   H2O + 1,2-dioctadec-11-enoyl-sn-glycerol 3-phosphate → 1-octadec-11-enoyl-sn-glycerol 3-phosphate + H+ + Octadecenoate (n-C18:1)  (periplasm)

80. Lysophospholipase L1 (2-acylglycerophosphotidate, n-C18:1) (periplasm)
   1-octadec-11-enoyl-sn-glycerol 3-phosphate + H2O → Glycerol 3-phosphate + H+ + Octadecenoate (n-C18:1)  (periplasm)
   Genes: WP_026812618.1

81. Phospholipase A2 (phosphatidylethanolamine, n-C12:0) (periplasm)
   H2O + Phosphatidylethanolamine (didodecanoyl, n-C12:0) → 1-Acyl-sn-glycero-3-phosphoethanolamine (n-C12:0) + Dodecanoate (n-C12:0) + H+  (periplasm)

82. Lysophospholipase L1 (2-acylglycerophosphoethanolamine, n-C12:0) (periplasm)
   1-Acyl-sn-glycero-3-phosphoethanolamine (n-C12:0) + H2O → Dodecanoate (n-C12:0) + Sn-Glycero-3-phosphoethanolamine + H+  (periplasm)
   Genes: WP_026812618.1

83. Phospholipase A2 (phosphatidylethanolamine, n-C14:0) (periplasm)
   H2O + Phosphatidylethanolamine (ditetradecanoyl, n-C14:0) → 1-Acyl-sn-glycero-3-phosphoethanolamine (n-C14:0) + H+ + Tetradecanoate (n-C14:0)  (periplasm)

84. Lysophospholipase L1 (2-acylglycerophosphoethanolamine, n-C14:0) (periplasm)
   1-Acyl-sn-glycero-3-phosphoethanolamine (n-C14:0) + H2O → Sn-Glycero-3-phosphoethanolamine + H+ + Tetradecanoate (n-C14:0)  (periplasm)
   Genes: WP_026812618.1

85. Phospholipase A2 (phosphatidylethanolamine, n-C14:1) (periplasm)
   H2O + Phosphatidylethanolamine (ditetradec-7-enoyl, n-C14:1) → 1-Acyl-sn-glycero-3-phosphoethanolamine (n-C14:1) + H+ + Tetradecenoate (n-C14:1)  (periplasm)

86. Lysophospholipase L1 (2-acylglycerophosphoethanolamine, n-C14:1) (periplasm)
   1-Acyl-sn-glycero-3-phosphoethanolamine (n-C14:1) + H2O → Sn-Glycero-3-phosphoethanolamine + H+ + Tetradecenoate (n-C14:1)  (periplasm)
   Genes: WP_026812618.1

87. Phospholipase A2 (phosphatidylethanolamine, n-C16:1) (periplasm)
   H2O + Phosphatidylethanolamine (dihexadec-9enoyl, n-C16:1) → 1-Acyl-sn-glycero-3-phosphoethanolamine (n-C16:1) + H+ + Hexadecenoate (n-C16:1)  (periplasm)

88. Lysophospholipase L1 (2-acylglycerophosphoethanolamine, n-C16:1) (periplasm)
   1-Acyl-sn-glycero-3-phosphoethanolamine (n-C16:1) + H2O → Sn-Glycero-3-phosphoethanolamine + H+ + Hexadecenoate (n-C16:1)  (periplasm)
   Genes: WP_026812618.1

89. Phospholipase A2 (phosphatidylethanolamine, n-C18:0) (periplasm)
   H2O + Phosphatidylethanolamine (dioctadecanoyl, n-C18:0) → 1-Acyl-sn-glycero-3-phosphoethanolamine (n-C18:0) + H+ + Octadecanoate (n-C18:0)  (periplasm)

90. Lysophospholipase L1 (2-acylglycerophosphoethanolamine, n-C18:0) (periplasm)
   1-Acyl-sn-glycero-3-phosphoethanolamine (n-C18:0) + H2O → Sn-Glycero-3-phosphoethanolamine + H+ + Octadecanoate (n-C18:0)  (periplasm)
   Genes: WP_026812618.1

91. Phospholipase A2 (phosphatidylethanolamine, n-C18:1) (periplasm)
   H2O + Phosphatidylethanolamine (dioctadec-11-enoyl, n-C18:1) → 1-Acyl-sn-glycero-3-phosphoethanolamine (n-C18:1) + H+ + Octadecenoate (n-C18:1)  (periplasm)

92. Lysophospholipase L1 (2-acylglycerophosphoethanolamine, n-C18:1) (periplasm)
   1-Acyl-sn-glycero-3-phosphoethanolamine (n-C18:1) + H2O → Sn-Glycero-3-phosphoethanolamine + H+ + Octadecenoate (n-C18:1)  (periplasm)
   Genes: WP_026812618.1

93. Phospholipase A2 (phosphatidylglycerol, n-C16:1) (periplasm)
   H2O + Phosphatidylglycerol (dihexadec-9-enoyl, n-C16:1) → 1-Acyl-sn-glycero-3-phosphoglycerol (n-C16:1) + H+ + Hexadecenoate (n-C16:1)  (periplasm)

94. Lysophospholipase L1 (2-acylglycerophosphoglycerol, n-C16:1) (periplasm)
   1-Acyl-sn-glycero-3-phosphoglycerol (n-C16:1) + H2O → Glycerophosphoglycerol + H+ + Hexadecenoate (n-C16:1)  (periplasm)
   Genes: WP_026812618.1

Genes: WP_026813445.1, WP_026813592.1, WP_026815279.1, WP_026812739.1, WP_026811927.1, WP_026811926.1, WP_026813189.1, WP_051315495.1, WP_084418660.1, WP_084418837.1, WP_026812618.1, WP_034236278.1, WP_034236348.1, WP_026813531.1, WP_026813537.1